Organism: Oropetium thomaeum
Source: OthomaeumCyc enzyme list, placed on PMN pathways by enzyme name (computationally predicted pathway/genome database)

Reaction steps:
1. NADH + H2O => (R)-NADHX (spontaneous)
2. (R)-NADHX => (S)-NADHX (EC 5.1.99.6)
   enzyme: NADHX epimerase, encoded by Oropetium_20150105_21048
3. NADH + H2O => (S)-NADHX (spontaneous)
4. ATP + (S)-NADHX => H+ + phosphate + NADH + ADP (EC 4.2.1.93)
   enzyme: ATP-dependent NADH-hydrate dehydratase, encoded by Oropetium_20150105_09114
   follows step 2

Genes (2): Oropetium_20150105_21048, Oropetium_20150105_09114

The pathway described above is: NADH repair

Identifier: PWY-6938
Pathway class: Generation of Precursor Metabolites and Energy
Evidence in the reference record: computational

Summary (from the reference record of this pathway):
Studies in the 1950's have shown that glyceraldehyde 3-phosphate dehydrogenase slowly catalyzes the formation of a hydrated form of NADH, called NADHX, from NADH [PMID 13174589]. The equilibrium of this hydration reaction is in favor (100/1) of the hydrated form [PMID 3061454], making the reaction virtually irreversible. In addition, NADHX can be formed spontaneously from NADH under slightly acidic conditions.

NADHX and NADPHX are inhibitors of several dehydrogenases [PMID 9851831] and it is thus important to eliminate them. This is achieved by the enzyme ATP-dependent NAD(P)H-hydrate dehydratase which has been originally described from yeast [Meinhart56]. Upon identification of the yeast enzyme it was found that homologs are found in the overwhelming majority of eukaryotes and prokaryotes. The human and yeast enzymes also accept (S)-NADPHX, with higher maximal activity [PMID 21994945].

Since both (R)-NADHX and (S)-NADHX are formed, but ATP-dependent NAD(P)H-hydrate dehydratase can only accept the S-form, the R form needs to be epimerized to the S-form before it can converted back to NADH. This is achieved by the enzyme NADHX epimerase [PMID 21994945].

While the two enzymes are encoded by two different genes in yeast and humans, in Escherichia coli a single bifunctional protein (encoded by the YjeF gene) is responsible for catalyzing both reactions. However, that protein differs from the eukaryotic proteins by using ADP rather than ATP to drive the dehydration reaction [PMID 21994945].
